Organism: Davidia involucrata
Source: MapMan bin assignment (PLAZA 5.0)

Genes assigned to this bin (2):
- Dinv20385
- Dinv37819

MapMan bin: Protein homeostasis > ubiquitin-proteasome system > 26S proteasome > 20S core particle > alpha-type components > component alpha type-5
Identifier: 19.2.5.1.1.5
Parent bin: Protein homeostasis > ubiquitin-proteasome system > 26S proteasome > 20S core particle > alpha-type components
